# Protein modification > phosphorylation > AGC kinase superfamily > AGC-VII/NDR kinase

Organism: Cyanidioschyzon merolae
Source: MapMan bin assignment (Mercator4 X4, Ensembl Plants 39)

Genes assigned to this bin (1):
- CYME_CMP312C (DBF2-related serine/threonine kinase Orb6)

Identifier: 18.8.6.4
Parent bin: Protein modification > phosphorylation > AGC kinase superfamily
